# Protein biosynthesis > organelle machinery > plastidial ribosome biogenesis > large ribosomal subunit proteome > component bL31c

Organism: Cucumis sativus
Source: MapMan bin assignment (MapMan store resource 536)

Genes assigned to this bin (1):
- csav3_3g045380

Identifier: 17.6.2.2.26
Parent bin: Protein biosynthesis > organelle machinery > plastidial ribosome biogenesis > large ribosomal subunit proteome
